A KEGG organism pathway
Organism: Chania multitudinisentens (Prokaryotes > Bacteria > Enterobacteria > Chania)
Genes are placed on KEGG's reference pathway by orthology. The organism may not use every step.

[Reactions]
* epsilon-Caprolactone => 6-Hydroxyhexanoic acid. epsilon-Caprolactone + H2O <=> 6-Hydroxyhexanoic acid (R03751, EC 3.1.1.17). Catalysed by gluconolactonase: Z042_06780.
* 5-Carboxy-2-pentenoyl-CoA => (3S)-3-Hydroxyadipyl-CoA. 5-Carboxy-2-pentenoyl-CoA + H2O <=> (3S)-3-Hydroxyadipyl-CoA (R06942, EC 4.2.1.17). Catalysed by 3-hydroxyacyl-CoA dehydrogenase / enoyl-CoA hydratase / 3-hydroxybutyryl-CoA epimerase: fadJ (Z042_03760); 3-hydroxyacyl-CoA dehydrogenase / enoyl-CoA hydratase / 3-hydroxybutyryl-CoA epimerase / enoyl-CoA isomerase: fadB (Z042_13395).
* (3S)-3-Hydroxyadipyl-CoA => 3-Oxoadipyl-CoA. (3S)-3-Hydroxyadipyl-CoA + NAD+ <=> 3-Oxoadipyl-CoA + NADH + H+ (R06941, EC 1.1.1.35). Catalysed by 3-hydroxyacyl-CoA dehydrogenase / enoyl-CoA hydratase / 3-hydroxybutyryl-CoA epimerase: fadJ; 3-hydroxyacyl-CoA dehydrogenase / enoyl-CoA hydratase / 3-hydroxybutyryl-CoA epimerase / enoyl-CoA isomerase: fadB.
* Cyclohexyl isocyanide => N-Cyclohexylformamide. N-Cyclohexylformamide <=> Cyclohexyl isocyanide + H2O (R05771, EC 4.2.1.103). Catalysed by cyclohexyl-isocyanide hydratase: Z042_02840.

The pathway described above: Caprolactam degradation - Chania multitudinisentens
KEGG pathway sfo00930
Class: Metabolism > Xenobiotics biodegradation and metabolism
